One subsystem of Hypericibacter-adhaerens (paromita98/RECONSTRUCTION-OF-GENOME-SCALE-METABOLIC-MODEL), a genome-scale metabolic model of Hypericibacter adhaerens: 5 reactions and 1 gene.

1. D-Glucitol:NAD+ 2-oxidoreductase, EC 1.1.1.14
   NAD + Sorbitol <=> H+ + NADH + D-Fructose  (cytosol)

2. ATP:D-fructose 6-phosphotransferase, EC 2.7.1.4
   ATP + D-Fructose => H+ + ADP + D-fructose-6-phosphate  (cytosol)
   Genes: NZ_CP042582_1_3457847_3458761

3. ATP:D-fructose 6-phosphotransferase, EC 2.7.1.4
   ATP + D-Fructose => H+ + ADP + 6-O-phosphonato-beta-D-fructofuranose  (cytosol)
   Genes: NZ_CP042582_1_3457847_3458761

4. L-iditol:NAD+ 2-oxidoreductase, EC 1.1.1.14
   NAD + L-Iditol <=> H+ + NADH + L-Sorbose  (cytosol)

5. ATP:D-fructose 6-phosphotransferase, EC 2.7.1.4
   ATP + FRUCTOSE => H+ + ADP + 6-O-phosphonato-beta-D-fructofuranose  (cytosol)
   Genes: NZ_CP042582_1_3457847_3458761

Subsystem: D-sorbitol degradation I